Pathway: Vitamin B6 metabolism - Desulfitobacterium dehalogenans
KEGG pathway ddh00750
Organism: Desulfitobacterium dehalogenans (Prokaryotes > Bacteria > Clostridia > Desulfitobacterium)
Derived from the reference map by orthology, which does not show that the pathway is active here.
Class: Metabolism > Metabolism of cofactors and vitamins

Reactions:
2-Oxo-3-hydroxy-4-phosphobutanoate <=> O-Phospho-4-hydroxy-L-threonine. O-Phospho-4-hydroxy-L-threonine + 2-Oxoglutarate <=> 2-Oxo-3-hydroxy-4-phosphobutanoate + L-Glutamate (R05085, EC 2.6.1.52). Catalysed by phosphoserine aminotransferase: Desde_3932.
D-Ribose 5-phosphate + D-Glyceraldehyde 3-phosphate + L-Glutamine => Pyridoxal phosphate. D-Ribose 5-phosphate + D-Glyceraldehyde 3-phosphate + L-Glutamine <=> Pyridoxal phosphate + L-Glutamate + 3 H2O + Orthophosphate (R10089, EC 4.3.3.6). Catalysed by pyridoxal 5'-phosphate synthase pdxS subunit: Desde_0985; pyridoxal 5'-phosphate synthase pdxT subunit: Desde_0008, Desde_0986.
O-Phospho-4-hydroxy-L-threonine => 4-Hydroxy-L-threonine. O-Phospho-4-hydroxy-L-threonine + H2O <=> 4-Hydroxy-L-threonine + Orthophosphate (R05086, EC 4.2.3.1). Catalysed by threonine synthase: Desde_2522.
Pyridoxal => Pyridoxal phosphate. ATP + Pyridoxal <=> ADP + Pyridoxal phosphate (R00174, EC 2.7.1.35). Catalysed by pyridoxine kinase: Desde_2136.
Pyridoxine => Pyridoxine phosphate. ATP + Pyridoxine <=> ADP + Pyridoxine phosphate (R01909, EC 2.7.1.35). Catalysed by pyridoxine kinase: Desde_2136.
Pyridoxamine => Pyridoxamine phosphate. ATP + Pyridoxamine <=> ADP + Pyridoxamine phosphate (R02493, EC 2.7.1.35). Catalysed by pyridoxine kinase: Desde_2136.

Modules complete in this genome:
Pyridoxal phosphate biosynthesis, R5P + glyceraldehyde-3P + glutamine => pyridoxal-P (M00916)
